Organism: Yoonia vestfoldensis. Proteins placed by automatic annotation (unreviewed entries).

Member: lipid IVA 3-deoxy-D-manno-octulosonic acid transferase (EC 2.4.99.12). Genes: waaA (LOKVESSMR4R_00714, A0A1Y0E9F7), waaA (LOKVESSMR4R_00715, A0A1Y0E9L1), waaA (LOKVESSMR4R_03753, A0A1Y0EHV3)
  lipid IVA (E. coli) + CMP-3-deoxy-beta-D-manno-octulosonate = alpha-Kdo-(2->6)-lipid IVA (E. coli) + CMP + H(+) [RHEA:28066]

Pathway: LPS core biosynthesis (bacterial outer membrane biogenesis) in Yoonia vestfoldensis.
